Acetyl-CoA biosynthesis in Moraxella caprae

Class: Metabolic intermediate biosynthesis. Proteins placed by automatic annotation (unreviewed entries).

Sub-pathway: acetyl-CoA from acetate
Step 1 of 2: acetate kinase (EC 2.7.2.1). Genes: ackA (NCTC12877_02457, A0A378R4B8)
  acetate + ATP = acetyl phosphate + ADP [RHEA:11352]
